Sme2.5_09576.1_g00003.1 targets (part 2 of 2)
Solanum melongena, PlantRegMap

Method: promoter scan with the factor's binding motif, no further support

Genes with the motif in their promoter, continued:
Sme2.5_06637.1_g00005.1, Sme2.5_06660.1_g00002.1, Sme2.5_06664.1_g00003.1, Sme2.5_06666.1_g00001.1, Sme2.5_06711.1_g00004.1, Sme2.5_06728.1_g00006.1, Sme2.5_06755.1_g00002.1, Sme2.5_06756.1_g00007.1, Sme2.5_06771.1_g00001.1, Sme2.5_06804.1_g00004.1, Sme2.5_06809.1_g00002.1, Sme2.5_06831.1_g00005.1, Sme2.5_06842.1_g00002.1, Sme2.5_06898.1_g00003.1, Sme2.5_06920.1_g00002.1, Sme2.5_06923.1_g00001.1, Sme2.5_06928.1_g00001.1, Sme2.5_06953.1_g00009.1, Sme2.5_06973.1_g00006.1, Sme2.5_06976.1_g00001.1, Sme2.5_06981.1_g00001.1, Sme2.5_07009.1_g00005.1, Sme2.5_07016.1_g00003.1, Sme2.5_07030.1_g00001.1, Sme2.5_07046.1_g00002.1,
Sme2.5_07052.1_g00004.1, Sme2.5_07053.1_g00001.1, Sme2.5_07061.1_g00002.1, Sme2.5_07073.1_g00006.1, Sme2.5_07086.1_g00002.1, Sme2.5_07090.1_g00003.1, Sme2.5_07099.1_g00004.1, Sme2.5_07113.1_g00003.1, Sme2.5_07134.1_g00002.1, Sme2.5_07140.1_g00003.1, Sme2.5_07145.1_g00003.1, Sme2.5_07154.1_g00003.1, Sme2.5_07155.1_g00003.1, Sme2.5_07170.1_g00005.1, Sme2.5_07183.1_g00002.1, Sme2.5_07191.1_g00001.1, Sme2.5_07238.1_g00005.1, Sme2.5_07242.1_g00002.1, Sme2.5_07282.1_g00005.1, Sme2.5_07300.1_g00002.1, Sme2.5_07317.1_g00001.1, Sme2.5_07345.1_g00003.1, Sme2.5_07366.1_g00003.1, Sme2.5_07373.1_g00001.1, Sme2.5_07398.1_g00001.1,
Sme2.5_07429.1_g00001.1, Sme2.5_07429.1_g00002.1, Sme2.5_07444.1_g00001.1, Sme2.5_07444.1_g00006.1, Sme2.5_07506.1_g00003.1, Sme2.5_07535.1_g00002.1, Sme2.5_07544.1_g00003.1, Sme2.5_07544.1_g00005.1, Sme2.5_07563.1_g00004.1, Sme2.5_07564.1_g00003.1, Sme2.5_07567.1_g00002.1, Sme2.5_07586.1_g00001.1, Sme2.5_07594.1_g00001.1, Sme2.5_07630.1_g00003.1, Sme2.5_07636.1_g00002.1, Sme2.5_07640.1_g00003.1, Sme2.5_07660.1_g00001.1, Sme2.5_07722.1_g00006.1, Sme2.5_07726.1_g00002.1, Sme2.5_07823.1_g00001.1, Sme2.5_07830.1_g00001.1, Sme2.5_07854.1_g00003.1, Sme2.5_07874.1_g00001.1, Sme2.5_07879.1_g00004.1, Sme2.5_07902.1_g00001.1,
Sme2.5_07935.1_g00001.1, Sme2.5_07939.1_g00002.1, Sme2.5_07939.1_g00003.1, Sme2.5_07944.1_g00003.1, Sme2.5_07976.1_g00003.1, Sme2.5_08005.1_g00001.1, Sme2.5_08022.1_g00003.1, Sme2.5_08054.1_g00001.1, Sme2.5_08087.1_g00002.1, Sme2.5_08135.1_g00003.1, Sme2.5_08137.1_g00001.1, Sme2.5_08153.1_g00002.1, Sme2.5_08166.1_g00003.1, Sme2.5_08202.1_g00002.1, Sme2.5_08237.1_g00001.1, Sme2.5_08239.1_g00003.1, Sme2.5_08267.1_g00003.1, Sme2.5_08271.1_g00004.1, Sme2.5_08272.1_g00001.1, Sme2.5_08303.1_g00005.1, Sme2.5_08341.1_g00001.1, Sme2.5_08385.1_g00002.1, Sme2.5_08391.1_g00004.1, Sme2.5_08393.1_g00002.1, Sme2.5_08394.1_g00002.1,
Sme2.5_08409.1_g00001.1, Sme2.5_08415.1_g00001.1, Sme2.5_08424.1_g00002.1, Sme2.5_08486.1_g00003.1, Sme2.5_08514.1_g00001.1, Sme2.5_08537.1_g00002.1, Sme2.5_08545.1_g00003.1, Sme2.5_08550.1_g00002.1, Sme2.5_08564.1_g00003.1, Sme2.5_08587.1_g00002.1, Sme2.5_08590.1_g00005.1, Sme2.5_08600.1_g00002.1, Sme2.5_08606.1_g00001.1, Sme2.5_08608.1_g00003.1, Sme2.5_08621.1_g00001.1, Sme2.5_08676.1_g00001.1, Sme2.5_08695.1_g00003.1, Sme2.5_08699.1_g00003.1, Sme2.5_08704.1_g00002.1, Sme2.5_08720.1_g00004.1, Sme2.5_08730.1_g00002.1, Sme2.5_08730.1_g00003.1, Sme2.5_08736.1_g00002.1, Sme2.5_08745.1_g00003.1, Sme2.5_08754.1_g00004.1,
Sme2.5_08759.1_g00005.1, Sme2.5_08773.1_g00004.1, Sme2.5_08780.1_g00003.1, Sme2.5_08798.1_g00004.1, Sme2.5_08798.1_g00005.1, Sme2.5_08817.1_g00003.1, Sme2.5_08865.1_g00003.1, Sme2.5_08885.1_g00001.1, Sme2.5_08909.1_g00001.1, Sme2.5_08910.1_g00003.1, Sme2.5_08958.1_g00001.1, Sme2.5_08967.1_g00004.1, Sme2.5_08969.1_g00002.1, Sme2.5_08987.1_g00002.1, Sme2.5_08989.1_g00003.1, Sme2.5_08989.1_g00004.1, Sme2.5_09030.1_g00001.1, Sme2.5_09065.1_g00001.1, Sme2.5_09081.1_g00001.1, Sme2.5_09086.1_g00001.1, Sme2.5_09145.1_g00001.1, Sme2.5_09157.1_g00001.1, Sme2.5_09160.1_g00003.1, Sme2.5_09162.1_g00001.1, Sme2.5_09177.1_g00003.1,
Sme2.5_09183.1_g00003.1, Sme2.5_09193.1_g00001.1, Sme2.5_09212.1_g00004.1, Sme2.5_09223.1_g00002.1, Sme2.5_09228.1_g00002.1, Sme2.5_09249.1_g00001.1, Sme2.5_09256.1_g00003.1, Sme2.5_09293.1_g00003.1, Sme2.5_09350.1_g00001.1, Sme2.5_09364.1_g00005.1, Sme2.5_09377.1_g00002.1, Sme2.5_09428.1_g00001.1, Sme2.5_09444.1_g00001.1, Sme2.5_09457.1_g00001.1, Sme2.5_09458.1_g00002.1, Sme2.5_09475.1_g00004.1, Sme2.5_09497.1_g00003.1, Sme2.5_09519.1_g00001.1, Sme2.5_09541.1_g00001.1, Sme2.5_09562.1_g00002.1, Sme2.5_09608.1_g00004.1, Sme2.5_09613.1_g00001.1, Sme2.5_09620.1_g00001.1, Sme2.5_09641.1_g00003.1, Sme2.5_09661.1_g00003.1,
Sme2.5_09673.1_g00001.1, Sme2.5_09673.1_g00002.1, Sme2.5_09677.1_g00004.1, Sme2.5_09696.1_g00002.1, Sme2.5_09741.1_g00003.1, Sme2.5_09798.1_g00001.1, Sme2.5_09803.1_g00001.1, Sme2.5_09807.1_g00004.1, Sme2.5_09808.1_g00001.1, Sme2.5_09808.1_g00002.1, Sme2.5_09810.1_g00002.1, Sme2.5_09815.1_g00001.1, Sme2.5_09844.1_g00001.1, Sme2.5_09865.1_g00005.1, Sme2.5_09886.1_g00003.1, Sme2.5_09912.1_g00002.1, Sme2.5_09913.1_g00003.1, Sme2.5_09915.1_g00003.1, Sme2.5_09955.1_g00001.1, Sme2.5_09971.1_g00001.1, Sme2.5_09978.1_g00003.1, Sme2.5_09979.1_g00003.1, Sme2.5_09979.1_g00005.1, Sme2.5_10017.1_g00001.1, Sme2.5_10025.1_g00004.1,
Sme2.5_10025.1_g00005.1, Sme2.5_10042.1_g00001.1, Sme2.5_10060.1_g00002.1, Sme2.5_10074.1_g00001.1, Sme2.5_10074.1_g00002.1, Sme2.5_10098.1_g00002.1, Sme2.5_10109.1_g00001.1, Sme2.5_10127.1_g00001.1, Sme2.5_10131.1_g00001.1, Sme2.5_10140.1_g00003.1, Sme2.5_10145.1_g00005.1, Sme2.5_10155.1_g00003.1, Sme2.5_10155.1_g00004.1, Sme2.5_10173.1_g00005.1, Sme2.5_10176.1_g00004.1, Sme2.5_10242.1_g00006.1, Sme2.5_10256.1_g00002.1, Sme2.5_10257.1_g00003.1, Sme2.5_10275.1_g00001.1, Sme2.5_10281.1_g00001.1, Sme2.5_10292.1_g00007.1, Sme2.5_10292.1_g00008.1, Sme2.5_10299.1_g00002.1, Sme2.5_10299.1_g00003.1, Sme2.5_10306.1_g00002.1,
Sme2.5_10307.1_g00002.1, Sme2.5_10312.1_g00001.1, Sme2.5_10312.1_g00002.1, Sme2.5_10353.1_g00002.1, Sme2.5_10355.1_g00001.1, Sme2.5_10370.1_g00001.1, Sme2.5_10391.1_g00005.1, Sme2.5_10393.1_g00003.1, Sme2.5_10402.1_g00007.1, Sme2.5_10418.1_g00003.1, Sme2.5_10428.1_g00001.1, Sme2.5_10463.1_g00004.1, Sme2.5_10472.1_g00001.1, Sme2.5_10560.1_g00001.1, Sme2.5_10594.1_g00003.1, Sme2.5_10594.1_g00004.1, Sme2.5_10630.1_g00001.1, Sme2.5_10641.1_g00001.1, Sme2.5_10682.1_g00001.1, Sme2.5_10691.1_g00001.1, Sme2.5_10695.1_g00001.1, Sme2.5_10705.1_g00001.1, Sme2.5_10711.1_g00001.1, Sme2.5_10727.1_g00001.1, Sme2.5_10749.1_g00002.1,
Sme2.5_10749.1_g00003.1, Sme2.5_10752.1_g00001.1, Sme2.5_10848.1_g00002.1, Sme2.5_10850.1_g00001.1, Sme2.5_10857.1_g00005.1, Sme2.5_10863.1_g00002.1, Sme2.5_10951.1_g00002.1, Sme2.5_10952.1_g00003.1, Sme2.5_10963.1_g00002.1, Sme2.5_10965.1_g00001.1, Sme2.5_10988.1_g00001.1, Sme2.5_10994.1_g00004.1, Sme2.5_11022.1_g00004.1, Sme2.5_11049.1_g00001.1, Sme2.5_11110.1_g00001.1, Sme2.5_11113.1_g00001.1, Sme2.5_11116.1_g00004.1, Sme2.5_11125.1_g00002.1, Sme2.5_11152.1_g00003.1, Sme2.5_11159.1_g00001.1, Sme2.5_11159.1_g00002.1, Sme2.5_11167.1_g00001.1, Sme2.5_11177.1_g00002.1, Sme2.5_11179.1_g00003.1, Sme2.5_11192.1_g00001.1,
Sme2.5_11194.1_g00002.1, Sme2.5_11194.1_g00003.1, Sme2.5_11198.1_g00001.1, Sme2.5_11227.1_g00002.1, Sme2.5_11236.1_g00001.1, Sme2.5_11262.1_g00002.1, Sme2.5_11294.1_g00001.1, Sme2.5_11294.1_g00002.1, Sme2.5_11379.1_g00006.1, Sme2.5_11436.1_g00001.1, Sme2.5_11438.1_g00001.1, Sme2.5_11456.1_g00002.1, Sme2.5_11474.1_g00002.1, Sme2.5_11480.1_g00002.1, Sme2.5_11508.1_g00001.1, Sme2.5_11562.1_g00003.1, Sme2.5_11640.1_g00002.1, Sme2.5_11671.1_g00002.1, Sme2.5_11686.1_g00001.1, Sme2.5_11708.1_g00004.1, Sme2.5_11708.1_g00005.1, Sme2.5_11779.1_g00002.1, Sme2.5_11861.1_g00001.1, Sme2.5_11861.1_g00002.1, Sme2.5_11878.1_g00003.1,
Sme2.5_11922.1_g00004.1, Sme2.5_11926.1_g00001.1, Sme2.5_11953.1_g00001.1, Sme2.5_11971.1_g00001.1, Sme2.5_11981.1_g00001.1, Sme2.5_11998.1_g00002.1, Sme2.5_12012.1_g00001.1, Sme2.5_12014.1_g00001.1, Sme2.5_12017.1_g00002.1, Sme2.5_12029.1_g00001.1, Sme2.5_12036.1_g00001.1, Sme2.5_12063.1_g00001.1, Sme2.5_12063.1_g00002.1, Sme2.5_12066.1_g00003.1, Sme2.5_12078.1_g00001.1, Sme2.5_12082.1_g00003.1, Sme2.5_12090.1_g00002.1, Sme2.5_12092.1_g00002.1, Sme2.5_12099.1_g00001.1, Sme2.5_12142.1_g00001.1, Sme2.5_12158.1_g00001.1, Sme2.5_12284.1_g00001.1, Sme2.5_12303.1_g00002.1, Sme2.5_12312.1_g00001.1, Sme2.5_12345.1_g00001.1,
Sme2.5_12374.1_g00001.1, Sme2.5_12377.1_g00001.1, Sme2.5_12383.1_g00003.1, Sme2.5_12396.1_g00001.1, Sme2.5_12400.1_g00002.1, Sme2.5_12410.1_g00001.1, Sme2.5_12446.1_g00001.1, Sme2.5_12469.1_g00001.1, Sme2.5_12478.1_g00001.1, Sme2.5_12506.1_g00001.1, Sme2.5_12519.1_g00001.1, Sme2.5_12527.1_g00002.1, Sme2.5_12555.1_g00001.1, Sme2.5_12572.1_g00001.1, Sme2.5_12586.1_g00001.1, Sme2.5_12593.1_g00002.1, Sme2.5_12604.1_g00003.1, Sme2.5_12621.1_g00001.1, Sme2.5_12650.1_g00001.1, Sme2.5_12650.1_g00002.1, Sme2.5_12660.1_g00001.1, Sme2.5_12674.1_g00001.1, Sme2.5_12683.1_g00001.1, Sme2.5_12694.1_g00001.1, Sme2.5_12701.1_g00003.1,
Sme2.5_12723.1_g00001.1, Sme2.5_12738.1_g00002.1, Sme2.5_12771.1_g00001.1, Sme2.5_12787.1_g00001.1, Sme2.5_12803.1_g00001.1, Sme2.5_12826.1_g00002.1, Sme2.5_12834.1_g00001.1, Sme2.5_12847.1_g00002.1, Sme2.5_12852.1_g00001.1, Sme2.5_12876.1_g00001.1, Sme2.5_12918.1_g00001.1, Sme2.5_12926.1_g00002.1, Sme2.5_12974.1_g00001.1, Sme2.5_12979.1_g00001.1, Sme2.5_12995.1_g00002.1, Sme2.5_13031.1_g00001.1, Sme2.5_13145.1_g00001.1, Sme2.5_13156.1_g00002.1, Sme2.5_13173.1_g00002.1, Sme2.5_13185.1_g00003.1, Sme2.5_13188.1_g00001.1, Sme2.5_13294.1_g00001.1, Sme2.5_13305.1_g00001.1, Sme2.5_13315.1_g00002.1, Sme2.5_13361.1_g00002.1,
Sme2.5_13387.1_g00001.1, Sme2.5_13388.1_g00001.1, Sme2.5_13393.1_g00001.1, Sme2.5_13410.1_g00001.1, Sme2.5_13440.1_g00002.1, Sme2.5_13441.1_g00003.1, Sme2.5_13473.1_g00001.1, Sme2.5_13478.1_g00001.1, Sme2.5_13533.1_g00001.1, Sme2.5_13572.1_g00002.1, Sme2.5_13580.1_g00001.1, Sme2.5_13594.1_g00001.1, Sme2.5_13651.1_g00002.1, Sme2.5_13653.1_g00002.1, Sme2.5_13685.1_g00002.1, Sme2.5_13690.1_g00001.1, Sme2.5_13722.1_g00001.1, Sme2.5_13733.1_g00001.1, Sme2.5_13751.1_g00002.1, Sme2.5_13780.1_g00001.1, Sme2.5_13847.1_g00002.1, Sme2.5_13850.1_g00001.1, Sme2.5_13924.1_g00001.1, Sme2.5_13933.1_g00001.1, Sme2.5_13948.1_g00002.1,
Sme2.5_13950.1_g00001.1, Sme2.5_13979.1_g00001.1, Sme2.5_13987.1_g00003.1, Sme2.5_13987.1_g00004.1, Sme2.5_13996.1_g00001.1, Sme2.5_14004.1_g00001.1, Sme2.5_14004.1_g00002.1, Sme2.5_14005.1_g00003.1, Sme2.5_14014.1_g00002.1, Sme2.5_14017.1_g00001.1, Sme2.5_14032.1_g00001.1, Sme2.5_14056.1_g00001.1, Sme2.5_14070.1_g00001.1, Sme2.5_14111.1_g00002.1, Sme2.5_14125.1_g00002.1, Sme2.5_14140.1_g00001.1, Sme2.5_14145.1_g00001.1, Sme2.5_14175.1_g00001.1, Sme2.5_14304.1_g00001.1, Sme2.5_14362.1_g00001.1, Sme2.5_14362.1_g00002.1, Sme2.5_14410.1_g00001.1, Sme2.5_14410.1_g00002.1, Sme2.5_14533.1_g00001.1, Sme2.5_14534.1_g00001.1,
Sme2.5_14554.1_g00002.1, Sme2.5_14590.1_g00001.1, Sme2.5_14597.1_g00001.1, Sme2.5_14677.1_g00001.1, Sme2.5_14677.1_g00002.1, Sme2.5_14678.1_g00003.1, Sme2.5_14691.1_g00004.1, Sme2.5_14716.1_g00001.1, Sme2.5_14717.1_g00001.1, Sme2.5_14717.1_g00002.1, Sme2.5_14748.1_g00001.1, Sme2.5_14779.1_g00001.1, Sme2.5_14804.1_g00006.1, Sme2.5_14807.1_g00003.1, Sme2.5_14866.1_g00002.1, Sme2.5_14911.1_g00001.1, Sme2.5_14935.1_g00002.1, Sme2.5_14936.1_g00001.1, Sme2.5_14959.1_g00001.1, Sme2.5_14980.1_g00005.1, Sme2.5_14989.1_g00002.1, Sme2.5_15004.1_g00002.1, Sme2.5_15016.1_g00001.1, Sme2.5_15065.1_g00001.1, Sme2.5_15199.1_g00001.1,
Sme2.5_15204.1_g00003.1, Sme2.5_15208.1_g00001.1, Sme2.5_15217.1_g00001.1, Sme2.5_15230.1_g00001.1, Sme2.5_15246.1_g00001.1, Sme2.5_15335.1_g00002.1, Sme2.5_15389.1_g00001.1, Sme2.5_15391.1_g00001.1, Sme2.5_15402.1_g00001.1, Sme2.5_15409.1_g00002.1, Sme2.5_15413.1_g00002.1, Sme2.5_15425.1_g00002.1, Sme2.5_15427.1_g00001.1, Sme2.5_15448.1_g00003.1, Sme2.5_15506.1_g00002.1, Sme2.5_15521.1_g00001.1, Sme2.5_15542.1_g00001.1, Sme2.5_15592.1_g00004.1, Sme2.5_15594.1_g00001.1, Sme2.5_15594.1_g00002.1, Sme2.5_15617.1_g00001.1, Sme2.5_15628.1_g00003.1, Sme2.5_15660.1_g00001.1, Sme2.5_15678.1_g00001.1, Sme2.5_15753.1_g00001.1,
Sme2.5_15788.1_g00002.1, Sme2.5_15874.1_g00001.1, Sme2.5_15925.1_g00001.1, Sme2.5_15948.1_g00001.1, Sme2.5_15948.1_g00002.1, Sme2.5_15987.1_g00001.1, Sme2.5_16051.1_g00001.1, Sme2.5_16065.1_g00002.1, Sme2.5_16112.1_g00001.1, Sme2.5_16115.1_g00001.1, Sme2.5_16150.1_g00005.1, Sme2.5_16150.1_g00006.1, Sme2.5_16153.1_g00002.1, Sme2.5_16171.1_g00001.1, Sme2.5_16207.1_g00004.1, Sme2.5_16255.1_g00001.1, Sme2.5_16287.1_g00001.1, Sme2.5_16313.1_g00001.1, Sme2.5_16330.1_g00002.1, Sme2.5_16381.1_g00001.1, Sme2.5_16442.1_g00002.1, Sme2.5_16442.1_g00003.1, Sme2.5_16482.1_g00001.1, Sme2.5_16534.1_g00001.1, Sme2.5_16554.1_g00001.1,
Sme2.5_16567.1_g00001.1, Sme2.5_16658.1_g00002.1, Sme2.5_16721.1_g00001.1, Sme2.5_16749.1_g00002.1, Sme2.5_16786.1_g00001.1, Sme2.5_16804.1_g00001.1, Sme2.5_16816.1_g00001.1, Sme2.5_16877.1_g00001.1, Sme2.5_17021.1_g00001.1, Sme2.5_17026.1_g00001.1, Sme2.5_17039.1_g00001.1, Sme2.5_17101.1_g00001.1, Sme2.5_17108.1_g00001.1, Sme2.5_17120.1_g00002.1, Sme2.5_17142.1_g00001.1, Sme2.5_17207.1_g00001.1, Sme2.5_17306.1_g00001.1, Sme2.5_17327.1_g00001.1, Sme2.5_17350.1_g00002.1, Sme2.5_17415.1_g00001.1, Sme2.5_17447.1_g00001.1, Sme2.5_17459.1_g00001.1, Sme2.5_17472.1_g00001.1, Sme2.5_17479.1_g00001.1, Sme2.5_17486.1_g00002.1,
Sme2.5_17524.1_g00001.1, Sme2.5_17526.1_g00002.1, Sme2.5_17550.1_g00001.1, Sme2.5_17682.1_g00001.1, Sme2.5_17686.1_g00001.1, Sme2.5_17726.1_g00001.1, Sme2.5_17824.1_g00001.1, Sme2.5_17851.1_g00001.1, Sme2.5_17862.1_g00001.1, Sme2.5_17965.1_g00001.1, Sme2.5_17996.1_g00001.1, Sme2.5_18107.1_g00001.1, Sme2.5_18130.1_g00001.1, Sme2.5_18210.1_g00002.1, Sme2.5_18251.1_g00002.1, Sme2.5_18259.1_g00001.1, Sme2.5_18306.1_g00001.1, Sme2.5_18334.1_g00001.1, Sme2.5_18358.1_g00003.1, Sme2.5_18365.1_g00001.1, Sme2.5_18459.1_g00001.1, Sme2.5_18466.1_g00001.1, Sme2.5_18492.1_g00001.1, Sme2.5_18497.1_g00001.1, Sme2.5_18545.1_g00001.1,
Sme2.5_18549.1_g00001.1, Sme2.5_18556.1_g00001.1, Sme2.5_18623.1_g00001.1, Sme2.5_18653.1_g00001.1, Sme2.5_18690.1_g00001.1, Sme2.5_18691.1_g00001.1, Sme2.5_18691.1_g00002.1, Sme2.5_18713.1_g00001.1, Sme2.5_18713.1_g00002.1, Sme2.5_18715.1_g00001.1, Sme2.5_18734.1_g00001.1, Sme2.5_18746.1_g00001.1, Sme2.5_18815.1_g00001.1, Sme2.5_18849.1_g00001.1, Sme2.5_18858.1_g00001.1, Sme2.5_18859.1_g00001.1, Sme2.5_18902.1_g00001.1, Sme2.5_18992.1_g00001.1, Sme2.5_19020.1_g00001.1, Sme2.5_19021.1_g00002.1, Sme2.5_19062.1_g00001.1, Sme2.5_19091.1_g00001.1, Sme2.5_19147.1_g00002.1, Sme2.5_19218.1_g00001.1, Sme2.5_19257.1_g00002.1,
Sme2.5_19276.1_g00001.1, Sme2.5_19291.1_g00001.1, Sme2.5_19356.1_g00001.1, Sme2.5_19440.1_g00001.1, Sme2.5_19465.1_g00001.1, Sme2.5_19601.1_g00004.1, Sme2.5_19618.1_g00001.1, Sme2.5_19651.1_g00001.1, Sme2.5_19704.1_g00001.1, Sme2.5_19730.1_g00002.1, Sme2.5_19733.1_g00001.1, Sme2.5_19758.1_g00001.1, Sme2.5_19768.1_g00001.1, Sme2.5_19784.1_g00001.1, Sme2.5_19833.1_g00001.1, Sme2.5_19864.1_g00001.1, Sme2.5_19877.1_g00001.1, Sme2.5_19890.1_g00001.1, Sme2.5_19926.1_g00001.1, Sme2.5_19998.1_g00001.1, Sme2.5_20066.1_g00001.1, Sme2.5_20132.1_g00001.1, Sme2.5_20146.1_g00001.1, Sme2.5_20252.1_g00001.1, Sme2.5_20255.1_g00001.1,
Sme2.5_20275.1_g00001.1, Sme2.5_20281.1_g00001.1, Sme2.5_20290.1_g00001.1, Sme2.5_20343.1_g00001.1, Sme2.5_20345.1_g00001.1, Sme2.5_20400.1_g00001.1, Sme2.5_20437.1_g00001.1, Sme2.5_20446.1_g00001.1, Sme2.5_20494.1_g00001.1, Sme2.5_20530.1_g00001.1, Sme2.5_20564.1_g00001.1, Sme2.5_20702.1_g00001.1, Sme2.5_20706.1_g00001.1, Sme2.5_20742.1_g00001.1, Sme2.5_20764.1_g00001.1, Sme2.5_20814.1_g00001.1, Sme2.5_20838.1_g00001.1, Sme2.5_20888.1_g00001.1, Sme2.5_20888.1_g00002.1, Sme2.5_20941.1_g00002.1, Sme2.5_20965.1_g00001.1, Sme2.5_21090.1_g00002.1, Sme2.5_21173.1_g00001.1, Sme2.5_21197.1_g00001.1, Sme2.5_21282.1_g00001.1,
Sme2.5_21314.1_g00001.1, Sme2.5_21378.1_g00001.1, Sme2.5_21406.1_g00001.1, Sme2.5_21508.1_g00001.1, Sme2.5_21560.1_g00001.1, Sme2.5_21573.1_g00001.1, Sme2.5_21578.1_g00001.1, Sme2.5_21624.1_g00001.1, Sme2.5_21758.1_g00002.1, Sme2.5_21801.1_g00001.1, Sme2.5_21863.1_g00001.1, Sme2.5_21918.1_g00001.1, Sme2.5_21921.1_g00001.1, Sme2.5_21953.1_g00002.1, Sme2.5_22100.1_g00001.1, Sme2.5_22200.1_g00001.1, Sme2.5_22208.1_g00001.1, Sme2.5_22239.1_g00001.1, Sme2.5_22246.1_g00001.1, Sme2.5_22318.1_g00001.1, Sme2.5_22702.1_g00001.1, Sme2.5_22767.1_g00001.1, Sme2.5_22815.1_g00001.1, Sme2.5_22817.1_g00001.1, Sme2.5_22868.1_g00001.1,
Sme2.5_22886.1_g00001.1, Sme2.5_22898.1_g00001.1, Sme2.5_22967.1_g00001.1, Sme2.5_23068.1_g00001.1, Sme2.5_23080.1_g00001.1, Sme2.5_23095.1_g00001.1, Sme2.5_23183.1_g00001.1, Sme2.5_23310.1_g00001.1, Sme2.5_23420.1_g00001.1, Sme2.5_23429.1_g00001.1, Sme2.5_23471.1_g00001.1, Sme2.5_23496.1_g00001.1, Sme2.5_23637.1_g00001.1, Sme2.5_23658.1_g00002.1, Sme2.5_23664.1_g00001.1, Sme2.5_23669.1_g00001.1, Sme2.5_23712.1_g00001.1, Sme2.5_23741.1_g00001.1, Sme2.5_23768.1_g00001.1, Sme2.5_23960.1_g00001.1, Sme2.5_24057.1_g00001.1, Sme2.5_24115.1_g00001.1, Sme2.5_24129.1_g00001.1, Sme2.5_24285.1_g00001.1, Sme2.5_24335.1_g00001.1,
Sme2.5_24335.1_g00002.1, Sme2.5_24360.1_g00001.1, Sme2.5_24417.1_g00002.1, Sme2.5_24566.1_g00001.1, Sme2.5_24692.1_g00001.1, Sme2.5_24693.1_g00001.1, Sme2.5_24708.1_g00001.1, Sme2.5_24738.1_g00001.1, Sme2.5_24751.1_g00001.1, Sme2.5_24804.1_g00001.1, Sme2.5_24862.1_g00001.1, Sme2.5_24948.1_g00001.1, Sme2.5_24988.1_g00001.1, Sme2.5_25181.1_g00001.1, Sme2.5_25325.1_g00001.1, Sme2.5_25516.1_g00001.1, Sme2.5_25532.1_g00001.1, Sme2.5_25535.1_g00001.1, Sme2.5_25583.1_g00001.1, Sme2.5_25640.1_g00001.1, Sme2.5_25656.1_g00001.1, Sme2.5_25660.1_g00001.1, Sme2.5_25778.1_g00001.1, Sme2.5_25878.1_g00001.1, Sme2.5_25901.1_g00001.1,
Sme2.5_25924.1_g00001.1, Sme2.5_25948.1_g00001.1, Sme2.5_25982.1_g00001.1, Sme2.5_25994.1_g00001.1, Sme2.5_26079.1_g00001.1, Sme2.5_26369.1_g00001.1, Sme2.5_26462.1_g00001.1, Sme2.5_26510.1_g00001.1, Sme2.5_26763.1_g00001.1, Sme2.5_27142.1_g00001.1, Sme2.5_27154.1_g00001.1, Sme2.5_27192.1_g00001.1, Sme2.5_27233.1_g00001.1, Sme2.5_27312.1_g00001.1, Sme2.5_27685.1_g00001.1, Sme2.5_27690.1_g00001.1, Sme2.5_27719.1_g00001.1, Sme2.5_27782.1_g00001.1, Sme2.5_27834.1_g00002.1, Sme2.5_27942.1_g00001.1, Sme2.5_28152.1_g00001.1, Sme2.5_28195.1_g00001.1, Sme2.5_28435.1_g00002.1, Sme2.5_28603.1_g00001.1, Sme2.5_28925.1_g00001.1,
Sme2.5_29006.1_g00001.1, Sme2.5_29053.1_g00001.1, Sme2.5_29053.1_g00002.1, Sme2.5_29132.1_g00002.1, Sme2.5_29274.1_g00001.1, Sme2.5_29337.1_g00001.1, Sme2.5_29451.1_g00001.1, Sme2.5_29478.1_g00001.1, Sme2.5_29600.1_g00001.1, Sme2.5_29675.1_g00001.1, Sme2.5_29967.1_g00001.1, Sme2.5_30222.1_g00001.1, Sme2.5_30543.1_g00001.1, Sme2.5_31321.1_g00001.1, Sme2.5_31389.1_g00001.1, Sme2.5_31422.1_g00001.1, Sme2.5_32143.1_g00001.1, Sme2.5_32272.1_g00001.1, Sme2.5_32989.1_g00001.1, Sme2.5_33089.1_g00001.1, Sme2.5_33504.1_g00001.1, Sme2.5_33628.1_g00001.1
